IMP biosynthesis via de novo pathway in Paenibacillus vortex V453

Class: Purine metabolism. Proteins placed by automatic annotation (unreviewed entries).

Sub-pathway: IMP from 5-formamido-1-(5-phospho-D-ribosyl)imidazole-4-carboxamide
Step 1 of 1: IMP cyclohydrolase (EC 3.5.4.10); phosphoribosylaminoimidazolecarboxamide formyltransferase (EC 2.1.2.3). Genes: purH (PVOR_07035, A0A2R9SZ85)
  IMP + H2O = 5-formamido-1-(5-phospho-D-ribosyl)imidazole-4-carboxamide [RHEA:18445]
  (6R)-10-formyltetrahydrofolate + 5-amino-1-(5-phospho-beta-D-ribosyl)imidazole-4-carboxamide = 5-formamido-1-(5-phospho-D-ribosyl)imidazole-4-carboxamide + (6S)-5,6,7,8-tetrahydrofolate [RHEA:22192]

Sub-pathway: N(1)-(5-phospho-D-ribosyl)glycinamide from 5-phospho-alpha-D-ribose 1-diphosphate
Step 1 of 2: amidophosphoribosyltransferase (EC 2.4.2.14). Genes: purF (PVOR_07020, A0A2R9SZ28)
  5-phospho-beta-D-ribosylamine + L-glutamate + diphosphate = 5-phospho-alpha-D-ribose 1-diphosphate + L-glutamine + H2O [RHEA:14905]
Step 2 of 2: phosphoribosylamine--glycine ligase (EC 6.3.4.13). Genes: purD (PVOR_07045, A0A2R9SYW5)
  5-phospho-beta-D-ribosylamine + glycine + ATP = N(1)-(5-phospho-beta-D-ribosyl)glycinamide + ADP + phosphate + H(+) [RHEA:17453]

Sub-pathway: N(2)-formyl-N(1)-(5-phospho-D-ribosyl)glycinamide from N(1)-(5-phospho-D-ribosyl)glycinamide (10-formyl THF route)
Step 1 of 1: phosphoribosylglycinamide formyltransferase 1 (EC 2.1.2.2). Genes: purN (PVOR_07030, A0A2R9SYV1)
  N(1)-(5-phospho-beta-D-ribosyl)glycinamide + (6R)-10-formyltetrahydrofolate = N(2)-formyl-N(1)-(5-phospho-beta-D-ribosyl)glycinamide + (6S)-5,6,7,8-tetrahydrofolate + H(+) [RHEA:15053]

Sub-pathway: N(2)-formyl-N(1)-(5-phospho-D-ribosyl)glycinamide from N(1)-(5-phospho-D-ribosyl)glycinamide (formate route)
Step 1 of 1: phosphoribosylglycinamide formyltransferase 2 (EC 6.3.1.21). Genes: purT (PVOR_18614, A0A2R9SU32)
  N(1)-(5-phospho-beta-D-ribosyl)glycinamide + formate + ATP = N(2)-formyl-N(1)-(5-phospho-beta-D-ribosyl)glycinamide + ADP + phosphate + H(+) [RHEA:24829]

Sub-pathway: 5-amino-1-(5-phospho-D-ribosyl)imidazole from N(2)-formyl-N(1)-(5-phospho-D-ribosyl)glycinamide
Step 1 of 2: phosphoribosylformylglycinamidine synthase (EC 6.3.5.3). Genes: purS (PVOR_07005, A0A2R9SYV8), purL (PVOR_07015, A0A2R9SZ52)
  N(2)-formyl-N(1)-(5-phospho-beta-D-ribosyl)glycinamide + L-glutamine + ATP + H2O = 2-formamido-N(1)-(5-O-phospho-beta-D-ribosyl)acetamidine + L-glutamate + ADP + phosphate + H(+) [RHEA:17129]
Step 1 of 2: phosphoribosylformylglycinamidine synthase (EC 6.3.5.3); glutaminase (EC 3.5.1.2). Genes: purQ (PVOR_07010, A0A2R9SYW8)
  N(2)-formyl-N(1)-(5-phospho-beta-D-ribosyl)glycinamide + L-glutamine + ATP + H2O = 2-formamido-N(1)-(5-O-phospho-beta-D-ribosyl)acetamidine + L-glutamate + ADP + phosphate + H(+) [RHEA:17129]
  L-glutamine + H2O = L-glutamate + NH4(+) [RHEA:15889]
Step 2 of 2: phosphoribosylformylglycinamidine cyclo-ligase (EC 6.3.3.1). Genes: purM (PVOR_07025, A0A2R9SYX3)
  2-formamido-N(1)-(5-O-phospho-beta-D-ribosyl)acetamidine + ATP = 5-amino-1-(5-phospho-beta-D-ribosyl)imidazole + ADP + phosphate + H(+) [RHEA:23032]

Sub-pathway: 5-amino-1-(5-phospho-D-ribosyl)imidazole-4-carboxylate from 5-amino-1-(5-phospho-D-ribosyl)imidazole (N5-CAIR route)
Step 1 of 2: 5-(carboxyamino)imidazole ribonucleotide synthase (EC 6.3.4.18). Genes: purK (PVOR_06990, A0A2R9SZ09)
  5-amino-1-(5-phospho-beta-D-ribosyl)imidazole + hydrogencarbonate + ATP = 5-carboxyamino-1-(5-phospho-D-ribosyl)imidazole + ADP + phosphate + 2 H(+) [RHEA:19317]
Step 2 of 2: 5-(carboxyamino)imidazole ribonucleotide mutase (EC 5.4.99.18). Genes: purE (PVOR_06985, A0A2R9SZ68)
  5-carboxyamino-1-(5-phospho-D-ribosyl)imidazole + H(+) = 5-amino-1-(5-phospho-D-ribosyl)imidazole-4-carboxylate [RHEA:13193]

Sub-pathway: 5-amino-1-(5-phospho-D-ribosyl)imidazole-4-carboxamide from 5-amino-1-(5-phospho-D-ribosyl)imidazole-4-carboxylate
Step 1 of 2: phosphoribosylaminoimidazolesuccinocarboxamide synthase (EC 6.3.2.6). Genes: purC (PVOR_07000, A0A2R9SZ14)
  5-amino-1-(5-phospho-D-ribosyl)imidazole-4-carboxylate + L-aspartate + ATP = (2S)-2-[5-amino-1-(5-phospho-beta-D-ribosyl)imidazole-4-carboxamido]succinate + ADP + phosphate + 2 H(+) [RHEA:22628]
Step 2 of 2: adenylosuccinate lyase (EC 4.3.2.2). Genes: PVOR_06995 (A0A2R9SYV7)
  N(6)-(1,2-dicarboxyethyl)-AMP = fumarate + AMP [RHEA:16853]
  (2S)-2-[5-amino-1-(5-phospho-beta-D-ribosyl)imidazole-4-carboxamido]succinate = 5-amino-1-(5-phospho-beta-D-ribosyl)imidazole-4-carboxamide + fumarate [RHEA:23920]

Sub-pathway: formate from 10-formyl-5,6,7,8-tetrahydrofolate
Step 1 of 1: formyltetrahydrofolate deformylase (EC 3.5.1.10). Genes: purU (PVOR_28079, A0A2R9SNF8)
  (6R)-10-formyltetrahydrofolate + H2O = (6S)-5,6,7,8-tetrahydrofolate + formate + H(+) [RHEA:19833]
